Transferases: transferring alkyl or aryl groups, other than methyl groups (EC 2.5) in the metabolic network rhea_XENTR of Xenopus tropicalis (Western clawed frog) (Silurana tropicalis)

- 4-hydroxybenzoate polyprenyltransferase: diphosphate + 4-hydroxy-3-(all-trans-decaprenyl)benzoate <=> all-trans-decaprenyl diphosphate + 4-hydroxybenzoate [generic compartment 1]. Genes: ubiad1. EC 2.5.1.39
- tRNA-uridine aminocarboxypropyltransferase: a uridine in tRNA + S-adenosyl-L-methionine <=> a 3-[(3S)-3-amino-3-carboxypropyl]uridine in tRNA + S-methyl-5'-thioadenosine [generic compartment 1]. Genes: dtwd1. EC 2.5.1.25
- diphosphate + menaquinol-4 <=> menadiol + (2E,6E,10E)-geranylgeranyl diphosphate [generic compartment 1]. Genes: ubiad1. EC 2.5.1.M22
